Clusters of the STRING functional association network
Organism: Saccharopolyspora erythraea NRRL 2338
Each line gives the genes, then the name.

glpD, glpD-3, SACE_RS20720, dhaL, dhaK, dhaM, dak2, glpD-2, glpF, glpK -> Glycerol metabolic process, and Aquaporin-like
glpD, glpD-3, glpD-2, glpF, glpK -> Alpha-glycerophosphate oxidase, C-terminal, and Aquaporin-like
dhaL, dhaK, dhaM, dak2 -> Glycerone kinase activity
SACE_RS08375, plsC, SACE_RS11070, plsC-2, gpdA2 -> Phosphatidic acid metabolic process, and glycerol-3-phosphate biosynthetic process
glpQ1, glpQ4, SACE_RS16300, glpQ,, SACE_RS30535 -> Glycerophosphodiester phosphodiesterase domain
dak-2, eryA, serA-5, SACE_RS25180, SACE_RS25185 -> Mixed, incl. DhaK domain, and Phosphoglycerate dehydrogenase activity
dak, gnuT,, SACE_RS23115, SACE_RS23125, SACE_RS23130 -> Mixed, incl. DhaK domain, and Gluconate transporter
SACE_RS00245, phoD, SACE_RS00255, phoD-2, SACE_RS02190, algI, comA, pssA, psd, SACE_RS02985, SACE_RS06845, SACE_RS06850, SACE_RS06860, SACE_RS12650, SACE_RS13405, SACE_RS16590, SACE_RS16640, SACE_RS18380, gbsA, SACE_RS24075, gbsA-2, SACE_RS25945, SACE_RS27175, SACE_RS38470, SACE_5774, plcN, SACE_RS28315, SACE_RS28325, SACE_RS28330, blaA2, phoD-3, SACE_RS38505, SACE_RS32330, SACE_RS32335, phoD-4, SACE_RS32345, SACE_RS32780, SACE_RS32785 -> Mixed, incl. PhoD-like phosphatase, and Glycerophospholipid metabolism
SACE_RS02190, algI, comA, pssA, psd, SACE_RS02985, SACE_RS12650, SACE_RS13405, SACE_RS16640, SACE_RS18380, gbsA, gbsA-2, SACE_RS25945, SACE_RS27175, SACE_RS38470, SACE_5774, plcN, SACE_RS28315, SACE_RS28325, SACE_RS28330, blaA2, SACE_RS32335, SACE_RS32780, SACE_RS32785 -> Mixed, incl. Glycerophospholipid metabolism, and GMC oxidoreductase
pssA, psd, SACE_RS02985, SACE_RS12650, SACE_RS13405, SACE_RS16640, SACE_RS18380, gbsA, gbsA-2, SACE_RS25945, SACE_RS27175, SACE_RS32785 -> Mixed, incl. GMC oxidoreductase, and Phosphatidylserine decarboxylase
pssA, psd, SACE_RS02985, SACE_RS16640, SACE_RS18380, SACE_RS32785 -> Mixed, incl. Phosphatidylserine decarboxylase, and CDP-alcohol phosphatidyltransferase activity
SACE_RS12650, SACE_RS13405, gbsA, gbsA-2, SACE_RS25945, SACE_RS27175 -> GMC oxidoreductase, and Aminobutyraldehyde dehydrogenase
SACE_RS02190, algI, comA, blaA2, SACE_RS32780 -> Mixed, incl. Lamin tail domain, and Lipid translocation
fabF-2, fabH, fabD, fabH5, fabH5-2, chlB3 -> 3-Oxoacyl-[acyl-carrier-protein (ACP)] synthase III, and S-acyltransferase activity
SACE_RS00245, phoD, SACE_RS00255, phoD-2, SACE_RS06845, SACE_RS06850, SACE_RS06860, SACE_RS16590, SACE_RS24075, phoD-3, SACE_RS38505, SACE_RS32330, phoD-4, SACE_RS32345 -> Mixed, incl. PhoD-like phosphatase, and Alkaline phosphatase PhoX
SACE_RS00245, phoD, SACE_RS00255, phoD-2, SACE_RS16590, SACE_RS24075, phoD-3 -> PhoD-like phosphatase, and Alkaline phosphatase PhoX
pknB, pknA, SACE_RS00215, ftsW2, SACE_RS00225, SACE_RS00230, SACE_RS00235, SACE_RS00770, SACE_RS01530, pknJ, SACE_RS06285, SACE_RS06290, SACE_RS06765, SACE_RS07005, SACE_RS07010, SACE_RS07020, SACE_RS07025, SACE_RS09205, SACE_RS09970, SACE_2035, SACE_RS10205, padI, SACE_RS10215, SACE_RS10220, SACE_RS10225, SACE_RS10230, SACE_RS10235, SACE_RS10240, SACE_RS10305, pknD, SACE_RS15690, pkn29, garA, SACE_4021, amfT, SACE_RS19535, SACE_RS38360, SACE_RS19860, slyA, SACE_RS23840, ligI, SACE_RS27135, SACE_RS27200, pkaI, dak3, SACE_RS29750, SACE_RS31485, prpB8, SACE_RS32190, SACE_RS32195, SACE_6747, SACE_6748, SACE_RS32480, SACE_RS35315 -> Mixed, incl. Protein serine/threonine kinase activity, and Forkhead associated domain
pknB, pknA, SACE_RS00215, ftsW2, SACE_RS00225, SACE_RS00230, SACE_RS00235, SACE_RS00770, SACE_RS01530, pknJ, SACE_RS06285, SACE_RS06290, SACE_RS06765, SACE_RS07005, SACE_RS07010, SACE_RS07020, SACE_RS07025, SACE_RS09205, SACE_RS09970, SACE_2035, SACE_RS10305, pknD, SACE_RS15690, pkn29, garA, SACE_4021, amfT, SACE_RS19535, SACE_RS38360, SACE_RS19860, SACE_RS23840, SACE_RS27135, SACE_RS27200, pkaI, dak3, SACE_RS29750, SACE_RS31485, prpB8, SACE_RS32190, SACE_RS32195, SACE_6747, SACE_6748, SACE_RS32480, SACE_RS35315 -> Mixed, incl. Protein serine/threonine kinase activity, and Forkhead associated domain
pknB, pknA, SACE_RS00215, ftsW2, SACE_RS00225, SACE_RS00230, SACE_RS00235, pknJ, SACE_RS06285, SACE_RS06290, SACE_RS06765, SACE_RS09205, pknD, SACE_RS15690, pkn29, garA, SACE_4021, amfT, SACE_RS19535, SACE_RS38360, SACE_RS19860, SACE_RS23840, SACE_RS27135, SACE_RS27200, pkaI, SACE_RS31485, prpB8, SACE_RS32190, SACE_RS32195, SACE_6747, SACE_6748, SACE_RS32480 -> Mixed, incl. Protein kinase domain, and Forkhead associated domain
pknB, pknA, SACE_RS00215, ftsW2, SACE_RS00225, SACE_RS00230, SACE_RS00235, pknJ, SACE_RS06285, SACE_RS06290, SACE_RS09205, pknD, SACE_RS15690, pkn29, garA, SACE_RS19860, SACE_RS27135, pkaI, SACE_RS31485, prpB8, SACE_RS32190, SACE_RS32195, SACE_6747, SACE_6748, SACE_RS32480 -> Protein serine kinase activity, and Forkhead associated domain
pknB, pknA, SACE_RS00215, ftsW2, SACE_RS00225, SACE_RS00230, SACE_RS00235, SACE_RS09205, pknD, SACE_RS15690, pkn29, garA, SACE_RS19860, pkaI, SACE_RS31485, prpB8, SACE_RS32190, SACE_RS32195 -> Serine/threonine-protein kinase, active site, and Forkhead associated domain
pknB, pknA, SACE_RS00215, ftsW2, SACE_RS00225, SACE_RS00230, SACE_RS00235, SACE_RS09205, SACE_RS15690, pkn29, garA, pkaI, prpB8 -> Forkhead associated domain, and Serine/threonine-protein kinase, active site
pknB, pknA, SACE_RS00225, SACE_RS00230, SACE_RS00235 -> Forkhead associated domain, and PASTA
pknB, SACE_RS09205, SACE_RS15690, pkaI, prpB8 -> Mixed, incl. Regulation of glycolytic process, and PASTA
SACE_RS00770, SACE_RS07005, SACE_RS07010, SACE_RS07020, SACE_RS07025, SACE_RS09970, SACE_2035, SACE_RS10305, dak3, SACE_RS29750 -> Mixed, incl. DegV, and Phosphoglycerate mutase 1
SACE_RS00770, SACE_RS07025, SACE_RS10305, dak3, SACE_RS29750 -> DegV, and Haloacid dehalogenase-like hydrolase
SACE_RS10205, padI, SACE_RS10215, SACE_RS10220, SACE_RS10225, SACE_RS10230, SACE_RS10235, SACE_RS10240, slyA, ligI -> Aminobenzoate degradation, and Transcriptional regulator MarR-type, conserved site
padI, SACE_RS10215, SACE_RS10220, SACE_RS10225, ligI -> Aminobenzoate degradation
SACE_RS02580, SACE_RS02915, SACE_RS39660, SACE_RS05005, SACE_RS05010, tag, SACE_RS38275, SACE_RS09630, SACE_RS09635, SACE_RS09640, SACE_RS09645, SACE_RS09650, SACE_RS12925, SACE_RS13415, acd-2, SACE_RS13500, SACE_RS13505, SACE_2782, SACE_RS15010, SACE_RS38310, SACE_RS16325, SACE_RS16330, SACE_RS16335, SACE_RS16340, SACE_RS16345, SACE_RS17820, alkA1, ogt1, SACE_RS19870, phrB, SACE_RS19880, SACE_RS19885, SACE_RS19890, SACE_RS21115, SACE_RS21120, SACE_RS24335, SACE_RS26320, ansP,-2, ogt, tagA1 -> Mixed, incl. Cold-shock protein, DNA-binding, and methylated-DNA-[protein]-cysteine S-methyltransferase activity
SACE_RS02580, SACE_RS02915, SACE_RS39660, SACE_RS05005, SACE_RS05010, tag, SACE_RS12925, SACE_RS13415, SACE_RS15010, SACE_RS38310, SACE_RS16325, SACE_RS16330, SACE_RS16335, SACE_RS16340, SACE_RS16345, SACE_RS17820, alkA1, ogt1, SACE_RS19870, phrB, SACE_RS19880, SACE_RS19885, SACE_RS19890, SACE_RS21115, SACE_RS21120, SACE_RS24335, SACE_RS26320, ansP,-2, ogt, tagA1 -> Mixed, incl. Cold-shock protein, DNA-binding, and methylated-DNA-[protein]-cysteine S-methyltransferase activity
SACE_RS02580, SACE_RS02915, SACE_RS39660, SACE_RS05005, SACE_RS05010, tag, SACE_RS12925, SACE_RS13415, SACE_RS21115, SACE_RS21120, SACE_RS24335, SACE_RS26320, ansP,-2, ogt, tagA1 -> Mixed, incl. Cold-shock protein, DNA-binding, and NADH:flavin oxidoreductase / NADH oxidase family
SACE_RS05005, SACE_RS05010, tag, SACE_RS12925, ogt, tagA1 -> Mixed, incl. Methyladenine glycosylase, and Methylated-DNA--protein-cysteine methyltransferase
SACE_RS02580, SACE_RS13415, SACE_RS21115, SACE_RS21120, SACE_RS24335, SACE_RS26320, ansP,-2 -> NADH:flavin oxidoreductase / NADH oxidase family, and Cold-shock (CSD) domain
SACE_RS16325, SACE_RS16330, SACE_RS16335, SACE_RS16340, SACE_RS16345, SACE_RS17820, alkA1, ogt1, SACE_RS19870, phrB, SACE_RS19880, SACE_RS19885, SACE_RS19890 -> Mixed, incl. methylated-DNA-[protein]-cysteine S-methyltransferase activity, and Endonuclease III
SACE_RS16325, SACE_RS16330, SACE_RS16335, SACE_RS16340, SACE_RS16345 -> Mixed, incl. Metal binding domain of Ada, and Oxoglutarate/iron-dependent dioxygenase
SACE_RS19870, phrB, SACE_RS19880, SACE_RS19885, SACE_RS19890 -> Mixed, incl. Epimerase family protein SDR39U1, and Methylated-DNA--protein-cysteine methyltransferase
SACE_RS38275, SACE_RS09630, SACE_RS09635, SACE_RS09640, SACE_RS09645, SACE_RS09650, acd-2, SACE_RS13500, SACE_RS13505, SACE_2782 -> Mixed, incl. 1-aminocyclopropane-1-carboxylate deaminase/D-cysteine desulfhydrase, and Catechol dioxygenase activity
SACE_RS38275, SACE_RS09630, SACE_RS09635, SACE_RS09640, SACE_RS09650 -> Mixed, incl. Catechol dioxygenase activity, and Cold-shock protein, DNA-binding
SACE_RS09645, acd-2, SACE_RS13500, SACE_RS13505, SACE_2782 -> 1-aminocyclopropane-1-carboxylate deaminase/D-cysteine desulfhydrase, and Reproduction
fabF, SACE_RS10785, fabG, SACE_RS14400, fabG-4 -> Biotin metabolism
